Pathway: Methane metabolism - Mycetocola spongiae
KEGG pathway mspo00680
Organism: Mycetocola spongiae (Prokaryotes > Bacteria > Actinomycetota > Mycetocola)
Projected from a reference pathway through KEGG orthologs, so not all of it need apply to this organism.
Class: Metabolism > Energy metabolism

Methane is metabolized principally by methanotrophs and methanogens in the global carbon cycle. Methanotrophs consume methane as the only source of carbon, while methanogens produce methane as a metabolic byproduct. Methylotrophs, which are microorganisms that can obtain energy for growth by oxidizing one-carbon compounds, such as methanol and methane, are situated between methanotrophs and methanogens. Methanogens can obtain energy for growth by converting a limited number of substrates to methane under anaerobic conditions. Three types of methanogenic pathways are known: CO2 to methane, methanol to methane, and acetate to methane. Methanogens use 2-mercaptoethanesulfonate (CoM; coenzyme M) as the terminal methyl carrier in methanogenesis and have four enzymes for CoM biosynthesis. Coenzyme B-Coenzyme M heterodisulfide reductase (Hdr), requiring for the final reaction steps of methanogenic pathway, is divided into two types: cytoplasmic HdrABC in most methanogens and membrane-bound HdrED in Methanosarcina species. In methanotrophs and methyltrophs methane is oxidized to form formaldehyde, which is at the diverging point for further oxidation to CO2 for energy source and assimilation for biosynthesis. There are three pathways that convert formaldehyde to C2 or C3 compounds: serine pathway, ribulose monophosphate pathway, and xylulose monophosphate pathway. The first two pathways are found in prokaryotes and the third is found in yeast. As a special case of methylotrophs, various amines can be used as carbon sources in trimethylamine metabolism.

Formaldehyde assimilation, ribulose monophosphate pathway (module M00345, complete in this genome):
(1) D-Ribulose 5-phosphate + Formaldehyde <=> D-arabino-Hex-3-ulose 6-phosphate (R05338, EC 4.1.2.43). Catalysed by 3-hexulose-6-phosphate synthase / 6-phospho-3-hexuloisomerase: KXZ72_11835.
(2) D-arabino-Hex-3-ulose 6-phosphate <=> D-Fructose 6-phosphate (R05339, EC 5.3.1.27). Catalysed by 3-hexulose-6-phosphate synthase / 6-phospho-3-hexuloisomerase: KXZ72_11835.
(3) D-Fructose 6-phosphate => D-Fructose 1,6-bisphosphate. ATP + D-Fructose 6-phosphate <=> ADP + D-Fructose 1,6-bisphosphate (R00756, EC 2.7.1.11). Catalysed by ATP-dependent phosphofructokinase / diphosphate-dependent phosphofructokinase: KXZ72_05340.
(4) D-Fructose 1,6-bisphosphate <=> D-Glyceraldehyde 3-phosphate. D-Fructose 1,6-bisphosphate <=> Glycerone phosphate + D-Glyceraldehyde 3-phosphate (R01068, EC 4.1.2.13). Catalysed by fructose-bisphosphate aldolase, class II: fbaA (KXZ72_13835).

Serine biosynthesis, glycerate-3P => serine (module M00020, complete in this genome):
(1) 3-Phospho-D-glycerate => 3-Phosphonooxypyruvate. 3-Phospho-D-glycerate + NAD+ <=> 3-Phosphonooxypyruvate + NADH + H+ (R01513, EC 1.1.1.95). Catalysed by D-3-phosphoglycerate dehydrogenase / 2-oxoglutarate reductase: KXZ72_13070, serA (KXZ72_14530).
(2) 3-Phosphonooxypyruvate => O-Phospho-L-serine. O-Phospho-L-serine + 2-Oxoglutarate <=> 3-Phosphonooxypyruvate + L-Glutamate (R04173, EC 2.6.1.52). Catalysed by phosphoserine aminotransferase: serC (KXZ72_12700).
(3) O-Phospho-L-serine => L-Serine. O-Phospho-L-serine + H2O <=> L-Serine + Orthophosphate (R00582, EC 3.1.3.3). Catalysed by phosphoserine phosphatase: serB (KXZ72_03110).

Further reactions:
- Glycine => L-Serine. 5,10-Methylenetetrahydrofolate + Glycine + H2O <=> Tetrahydrofolate + L-Serine (R00945, EC 2.1.2.1). Catalysed by glycine hydroxymethyltransferase: KXZ72_12315.
- 2-Phospho-D-glycerate <=> Phosphoenolpyruvate. 2-Phospho-D-glycerate <=> Phosphoenolpyruvate + H2O (R00658, EC 4.2.1.11). Catalysed by enolase 1/2/3: eno (KXZ72_13670).
- Oxaloacetate => (S)-Malate. (S)-Malate + NAD+ <=> Oxaloacetate + NADH + H+ (R00342, EC 1.1.1.37). Catalysed by malate dehydrogenase: KXZ72_10255.
- Acetate <=> Acetyl phosphate. ATP + Acetate <=> ADP + Acetyl phosphate (R00315, EC 2.7.2.1). Catalysed by acetate kinase: KXZ72_07550.
- Acetyl phosphate <=> Acetyl-CoA. Acetyl-CoA + Orthophosphate <=> CoA + Acetyl phosphate (R00230, EC 2.3.1.8). Catalysed by phosphate acetyltransferase: pta (KXZ72_07555).
- Acetate <=> Acetyl-CoA. ATP + Acetate + CoA <=> AMP + Diphosphate + Acetyl-CoA (R00235, EC 6.2.1.1). Catalysed by acetyl-CoA synthetase: KXZ72_04115, acs (KXZ72_07425), acs (KXZ72_10250).
- (2R)-3-Sulfolactate => 3-Sulfopyruvate. (2R)-3-Sulfolactate + NAD+ <=> 3-Sulfopyruvate + NADH + H+ (R07136, EC 1.1.1.37). Catalysed by malate dehydrogenase: KXZ72_10255.
- D-Fructose 1,6-bisphosphate => D-Fructose 6-phosphate. D-Fructose 1,6-bisphosphate + H2O <=> D-Fructose 6-phosphate + Orthophosphate (R00762, EC 3.1.3.11). Catalysed by fructose-1,6-bisphosphatase II: KXZ72_13840, glpX (KXZ72_13845).
- L-Serine => 5,10-Methylenetetrahydromethanopterin. L-Serine + 5,6,7,8-Tetrahydromethanopterin <=> 5,10-Methylenetetrahydromethanopterin + Glycine + H2O (R09099, EC 2.1.2.1). Catalysed by glycine hydroxymethyltransferase: KXZ72_12315.
- 2-Phospho-D-glycerate <=> 3-Phospho-D-glycerate (R01518, EC 5.4.2.11). Catalysed by 2,3-bisphosphoglycerate-dependent phosphoglycerate mutase: KXZ72_12550.
- Trimethylamine => Trimethylamine N-oxide. Trimethylamine + NADPH + H+ + Oxygen <=> Trimethylamine N-oxide + NADP+ + H2O (R05623, EC 1.14.13.148). Catalysed by trimethylamine monooxygenase: KXZ72_13180.

Compounds on the reference map, across all species:
CO2; Pyruvate; Acetyl-CoA; Acetate; Oxaloacetate; Glycine; Glyoxylate; Formate; L-Serine; Formaldehyde; Phosphoenolpyruvate; L-Tyrosine; D-Fructose 6-phosphate; Tetrahydrofolate; Glycerone phosphate; D-Glyceraldehyde 3-phosphate; Methanol; 5,10-Methylenetetrahydrofolate; (S)-Malate; Hydroxypyruvate; Glycerone; 3-Phospho-D-glycerate; D-Ribulose 5-phosphate; Methylamine; Acetyl phosphate; D-Xylulose 5-phosphate; CO; D-Glycerate; 2-Oxoadipate; D-Fructose 1,6-bisphosphate; Tyramine; Dimethylamine; Trimethylamine; Sulfoacetaldehyde; 2-Phospho-D-glycerate; Methanofuran; Coenzyme F420; Formylmethanofuran; O-Phospho-L-serine; S-Formylglutathione; N-Methyl-L-glutamate; Reduced coenzyme F420; Trimethylamine N-oxide; 5,6,7,8-Tetrahydromethanopterin; 5-Formyl-5,6,7,8-tetrahydromethanopterin; Methane; 3-Phosphonooxypyruvate; Coenzyme M; 2-(Methylthio)ethanesulfonate; 5,10-Methenyltetrahydromethanopterin; L-Malyl-CoA; 5,10-Methylenetetrahydromethanopterin; 5-Methyl-5,6,7,8-tetrahydromethanopterin; Coenzyme B; 5-Amino-6-(1-D-ribitylamino)uracil; Coenzyme M 7-mercaptoheptanoylthreonine-phosphate heterodisulfide; 3-Sulfopyruvate; D-arabino-Hex-3-ulose 6-phosphate; (2R)-O-Phospho-3-sulfolactate; (2R)-3-Sulfolactate; S-(Hydroxymethyl)glutathione; (R)-(Homo)2-citrate; 2-Oxopimelate; 2-Oxosuberate; 7-Oxoheptanoic acid; 7-Mercaptoheptanoic acid; 7-Mercaptoheptanoylthreonine; (-)-threo-Iso(homo)2-citrate; (R)-(Homo)3-citrate; (-)-threo-Iso(homo)3-citrate; 5-Methyl-H4SPT; Tetrahydrosarcinapterin; Coenzyme F420-3; Coenzyme F420-1; Coenzyme F420-0; 7,8-Didemethyl-8-hydroxy-5-deazariboflavin; (2S)-Lactyl-2-diphospho-5'-guanosine; (2S)-2-Phospholactate; cis-(Homo)2-aconitate; cis-(Homo)3-aconitate; gamma-Glutamyltyramine; (5-Formylfuran-3-yl)methyl phosphate; [5-(Aminomethyl)furan-3-yl]methyl phosphate; [5-(Aminomethyl)furan-3-yl]methyl diphosphate; (4-{4-[2-(gamma-L-Glutamylamino)ethyl]phenoxymethyl}furan-2-yl)methanamine; 5-Amino-5-(4-hydroxybenzyl)-6-(D-ribitylimino)-5,6-dihydrouracil; Dehydro coenzyme F420-0; Enolpyruvoyl-2-diphospho-5'-guanosine

Modules complete in this genome:
- Serine biosynthesis, glycerate-3P => serine (M00020)
- Formaldehyde assimilation, ribulose monophosphate pathway (M00345)

Related pathways:
- Glycolysis / Gluconeogenesis; Pentose phosphate pathway; Glycine, serine and threonine metabolism; Lysine biosynthesis; Glyoxylate and dicarboxylate metabolism; Other carbon fixation pathways; Riboflavin metabolism; Folate biosynthesis; Nitrogen metabolism; Sulfur metabolism
